# Taurine and hypotaurine metabolism - Lactobacillus amylolyticus
KEGG pathway lamy00430
Organism: Lactobacillus amylolyticus (Prokaryotes > Bacteria > Bacilli > Lactobacillus)
Projected from a reference pathway through KEGG orthologs, so not all of it need apply to this organism.
Class: Metabolism > Metabolism of other amino acids

Phosphate acetyltransferase-acetate kinase pathway, acetyl-CoA => acetate (module M00579, complete in this genome):
1) Acetyl-CoA <=> Acetyl phosphate. Acetyl-CoA + Orthophosphate <=> CoA + Acetyl phosphate (R00230, EC 2.3.1.8). Catalysed by phosphate acetyltransferase: B1745_04605.
2) Acetyl phosphate <=> Acetate. ATP + Acetate <=> ADP + Acetyl phosphate (R00315, EC 2.7.2.1). Catalysed by acetate kinase: B1745_04420, B1745_07330.

Modules complete in this genome:
* Phosphate acetyltransferase-acetate kinase pathway, acetyl-CoA => acetate (M00579)
